Lipoprotein biosynthesis (diacylglyceryl transfer) in Janibacter alkaliphilus

Class: Protein modification. Proteins placed by automatic annotation (unreviewed entries).

Member: phosphatidylglycerol--prolipoprotein diacylglyceryl transferase (EC 2.5.1.145). Genes: lgt (BJY28_002722, A0A852XBZ5)
  L-cysteinyl-[prolipoprotein] + a 1,2-diacyl-sn-glycero-3-phospho-(1'-sn-glycerol) = an S-1,2-diacyl-sn-glyceryl-L-cysteinyl-[prolipoprotein] + sn-glycerol 1-phosphate + H(+) [RHEA:56712]
